EMBL GEMs Candidatus Kinetoplastibacterium blastocrithidii ex Strigomonas culicis: Aromatic Compound degradation
Organism: Candidatus Kinetoplastibacterium blastocrithidii ex Strigomonas culicis
11 reactions and 1 gene.
The model file names no subsystems; reactions are grouped by the subsystem or pathway that their identifiers have in BiGG, VMH, KEGG or MetaCyc, so a group may be only a fragment of its pathway.

reaction | equation | compartment | EC | gene rule | PMID
4-hydroxybenzoate--coenzyme A ligase | 4-Hydroxybenzoate + ATP + CoA → AMP + Diphosphate + 4 hydroxybenoyl CoA | cytosol | 6.2.1.27 | - | -
Succinyl:4-hydroxybenzoate CoA transferase | 4-Hydroxybenzoate + Succinyl-CoA ⇌ Succinate + 4 hydroxybenoyl CoA | cytosol | - | WP_015237588.1 | -
Benzylsuccinate CoA-transferase | Succinyl-CoA + Benzylsuccinate ⇌ Succinate + Benzylsuccinyl-CoA | cytosol | 2.8.3.15 | - | -
Succinyl:benzoate CoA transferase | 4 H+ + Succinyl-CoA + Benzoate ⇌ Succinate + Benzoyl-CoA | cytosol | - | WP_015237588.1 | -
Benzoylsuccinyl-CoA thiolase | CoA + 4 H+ + O-Succinylbenzoyl-CoA ⇌ Succinyl-CoA + Benzoyl-CoA | cytosol | - | - | -
Benzyl alcohol dehydrogenase | NAD+ + Benzyl alcohol ⇌ H+ + NADH + Benzaldehyde | cytosol | 1.1.1.90 | - | -
Benzaldehyde dehydrogenase | H2O + NAD+ + Benzaldehyde → 2 H+ + NADH + Benzoate | cytosol | 1.2.1.29 | - | -
Benzylsuccinyl-CoA dehydrogenase | FADH2 + E-Phenylitaconyl-CoA → FAD + Benzylsuccinyl-CoA | cytosol | - | - | -
Benzylsuccinate synthase | Fumarate + Toluene ⇌ Benzylsuccinate | cytosol | 4.1.99.11 | - | -
Phenylitaconyl-CoA hydratase | H2O + E-Phenylitaconyl-CoA ⇌ (Hydroxymethylphenyl)succinyl-CoA | cytosol | 4.2.1.- | - | -
2-[hydroxy(phenyl)methyl]-succinyl-CoA dehydrogenase | NAD+ + (Hydroxymethylphenyl)succinyl-CoA ⇌ H+ + NADH + O-Succinylbenzoyl-CoA | cytosol | - | - | -